Tryptophan metabolism in Enterobacter cancerogenus ATCC 35316
Subsystem of AGORA2 Enterobacter cancerogenus ATCC 35316, a genome-scale metabolic model of Enterobacter cancerogenus ATCC 35316, version 2.01. It holds 10 reactions and 13 genes.

1. Acetyl Coenzyme A C-Acetyltransferase, EC 2.3.1.9
   2 Acetyl-CoA <-> Acetoacetyl-CoA + Coenzyme A  (cytosol)
   Genes: 500639.8.peg.163 or 500639.8.peg.163 or 500639.8.peg.3438 or 500639.8.peg.3438 or 500639.8.peg.4207 or 500639.8.peg.4207

2. anthranilate synthase, EC 4.1.3.27
   chorismate + L-glutamine -> anthranilate + L-glutamate + proton + Pyruvate  (cytosol)
   Genes: 500639.8.1541_1.peg or 500639.8.1542_2_5.peg

3. anthranilate phosphoribosyltransferase, EC 2.4.2.18
   anthranilate + 5-Phospho-alpha-D-ribose 1-diphosphate -> Diphosphate + N-(5-Phospho-D-ribosyl)anthranilate  (cytosol)
   Genes: 500639.8.1542_2_5.peg

4. phosphoribosylanthranilate isomerase, EC 5.3.1.24
   N-(5-Phospho-D-ribosyl)anthranilate <-> 1-(2-Carboxyphenylamino)-1-deoxy-D-ribulose 5-phosphate  (cytosol)
   Genes: 500639.8.1543_9_6.peg

5. indole-3-glycerol-phosphate synthase, EC 4.1.1.48
   1-(2-Carboxyphenylamino)-1-deoxy-D-ribulose 5-phosphate + proton -> C-(3-Indolyl)-glycerol 3-phosphate + Carbon dioxide + Water  (cytosol)
   Genes: 500639.8.1543_9_6.peg

6. tryptophan synthase (indoleglycerol phosphate), EC 4.2.1.20
   C-(3-Indolyl)-glycerol 3-phosphate + L-serine -> Glyceraldehyde 3-phosphate + Water + L-tryptophan  (cytosol)
   Genes: 500639.8.1544_11.peg or 500639.8.1545_10.peg

7. tryptophan transaminase, EC 2.6.1.27
   2-Oxoglutarate + L-tryptophan <-> L-glutamate + Indolepyruvate  (cytosol)
   Genes: 500639.8.peg.1946

8. tryptophan synthase (indoleglycerol phosphate), EC 4.1.2.8, 4.2.1.20
   C-(3-Indolyl)-glycerol 3-phosphate -> Glyceraldehyde 3-phosphate + Indole  (cytosol)
   Genes: 500639.8.peg.1544 and 500639.8.peg.1545

9. tryptophan synthase (indole), EC 4.2.1.122, 4.2.1.20
   Indole + L-serine -> Water + L-tryptophan  (cytosol)
   Genes: 500639.8.peg.1544 and 500639.8.peg.1545

10. anthranilate synthase 2, EC 4.1.3.27
   chorismate + Ammonium -> anthranilate + Water + proton + Pyruvate  (cytosol)
   Genes: 500639.8.peg.1541 and 500639.8.peg.1542

Genes: 500639.8.peg.163, 500639.8.peg.3438, 500639.8.peg.4207, 500639.8.1542_2_5.peg, 500639.8.1541_1.peg, 500639.8.peg.1541, 500639.8.peg.1542, 500639.8.1543_9_6.peg, 500639.8.1544_11.peg, 500639.8.1545_10.peg, 500639.8.peg.1544, 500639.8.peg.1545, 500639.8.peg.1946